Organism: Kosakonia arachidis. Proteins placed by automatic annotation (unreviewed entries).

Sub-pathway: D-glycerate from galactarate
Step 1 of 3: galactarate dehydratase (EC 4.2.1.42). Genes: garD (SAMN05192562_102605, A0A1I7BHL3)
  galactarate = 5-dehydro-4-deoxy-D-glucarate + H2O [RHEA:16005]
Step 3 of 3: 2-hydroxy-3-oxopropionate reductase (EC 1.1.1.60). Genes: garR (SAMN05192562_102602, A0A1I7BHF9)
  (R)-glycerate + NADP(+) = 2-hydroxy-3-oxopropanoate + NADPH + H(+) [RHEA:18841]
  (R)-glycerate + NAD(+) = 2-hydroxy-3-oxopropanoate + NADH + H(+) [RHEA:18845]

Pathway: galactarate degradation (carbohydrate acid metabolism) in Kosakonia arachidis.
